Cysteine biosynthesis in Variibacter gotjawalensis GJW-30

Genome GCF_002355335.1 (Alphaproteobacteria); 5 of 8 orthologous groups present.

- CysH, Phosphoadenylyl sulfate (PAPS) reductase (COG0175; EC 1.8.4.8): GJW30_RS04135 (WP_096351997.1, 251 aa), GJW30_RS04140 (WP_096352000.1, 313 aa)
- CysJ, Sulfite reductase alpha subunit (flavoprotein) (COG0369; EC 1.8.1.2): GJW30_RS00095 (WP_096350286.1, 543 aa), GJW30_RS04125 (WP_096351991.1, 582 aa), GJW30_RS19530 (WP_096358069.1, 1075 aa)
- CysI, Sulfite reductase beta subunit (hemoprotein) (COG0155; EC 1.8.1.2): GJW30_RS00100 (WP_096350288.1, 586 aa)
- CysE, Serine acetyltransferase (COG1045; EC 2.3.1.30): GJW30_RS04220 (WP_245408652.1, 240 aa), GJW30_RS13340 (WP_096356091.1, 280 aa)
- CysK, Cysteine synthase (COG0031; EC 2.5.1.47): GJW30_RS10910 (WP_096355202.1, 455 aa), GJW30_RS14800 (WP_096356617.1, 345 aa)
Not found in this genome: CysN (COG2895), MET3 (COG2046), CysC (COG0529)
